Base excision repair - Methanothermococcus jasoni
KEGG pathway meax03410
Organism: Methanothermococcus jasoni (Prokaryotes > Archaea > Methanobacteriota > Methanothermococcus)
Projected from a reference pathway through KEGG orthologs, so not all of it need apply to this organism.
Only part of this genome's gene assignments is listed here.
Class: Genetic Information Processing > Replication and repair

## Genes
  fen (Mjas_07425): flap endonuclease-1 [K04799; EC 3.1.-.-]
  Mjas_01865: proliferating cell nuclear antigen [K04802]
